Pathway: Naphthalene degradation - Desulforapulum autotrophicum
KEGG pathway dat00626
Organism: Desulforapulum autotrophicum (Prokaryotes > Bacteria > Thermodesulfobacteriota > Desulforapulum)
Projected from a reference pathway through KEGG orthologs, so not all of it need apply to this organism.
Class: Metabolism > Xenobiotics biodegradation and metabolism

[Reactions]
* 1-Hydroxymethylnaphthalene => 1-Naphthaldehyde. 1-Hydroxymethylnaphthalene + NAD+ <=> 1-Naphthaldehyde + NADH + H+ (R06917, EC 1.1.1.1). Catalysed by alcohol dehydrogenase: adh3 (HRM2_02030), adh6 (HRM2_15450); alcohol dehydrogenase: adh4 (HRM2_15420).
* (2-Naphthyl)methanol => 2-Naphthaldehyde. (2-Naphthyl)methanol + NAD+ <=> 2-Naphthaldehyde + NADH + H+ (R06927, EC 1.1.1.1). Catalysed by alcohol dehydrogenase: adh3, adh6; alcohol dehydrogenase: adh4.
